MapMan bin: DNA damage response > nonhomologous end-joining (NHEJ) repair > Ku70-Ku80 helicase complex > component KU70
Species: Phyllostachys edulis
Database: MapMan bin assignment (PLAZA 5.0)
Identifier: 14.4.1.1
Parent bin: DNA damage response > nonhomologous end-joining (NHEJ) repair > Ku70-Ku80 helicase complex

Genes assigned to this bin (4):
PH02Gene08901, PH02Gene20312, PH02Gene20313, PH02Gene23703
